One subsystem of Gut microbiome atlas model msp_0996, a genome-scale metabolic model of unclassified Clostridiales 4 (metagenomic species pangenome msp_0996): 18 reactions.
The model file names no subsystems; reactions are grouped by the subsystem or pathway that their identifiers have in BiGG, VMH, KEGG or MetaCyc, so a group may be only a fragment of its pathway.

1. Acetate:CoA ligase (AMP-forming), EC 6.2.1.1
   ATP + CoA + Acetate + H+ -> PPi + AMP + Acetyl-CoA  (cytosol)

2. acetyl-CoA:enzyme N6-(dihydrolipoyl)lysine S-acetyltransferase, EC 2.3.1.12
   Acetyl-CoA + Dihydrolipoamide <-> CoA + S-Acetyldihydrolipoamide  (cytosol)

3. GTP:oxaloacetate carboxy-lyase (transphosphorylating), EC 4.1.1.32
   Oxaloacetate + GTP + H+ -> CO2 + GDP + Phosphoenolpyruvate  (cytosol)

4. ATP:pyruvate O2-phosphotransferase, EC 2.7.1.40
   ADP + Phosphoenolpyruvate -> ATP + Pyruvate  (cytosol)

5. (S)-Lactate:NAD+ oxidoreductase, EC 1.1.1.27
   NADH + Pyruvate + H+ -> NAD + L-Lactate  (cytosol)

6. pyruvate:ferredoxin 2-oxidoreductase (CoA-acetylating), EC 1.2.7.1
   CoA + Pyruvate + 2 Oxidizedferredoxin -> CO2 + Acetyl-CoA + 2 H+ + 2 Reducedferredoxin  (cytosol)

7. 2-Phospho-D-glycerate hydro-lyase, EC 4.2.1.11
   2-Phospho-D-glycerate <-> H2O + Phosphoenolpyruvate  (cytosol)

8. ITP:oxaloacetate carboxy-lyase (transphosphorylating), EC 4.1.1.32
   Oxaloacetate + H+ + ITP -> CO2 + Phosphoenolpyruvate + IDP  (cytosol)

9. Ethanol:NAD+ oxidoreductase, EC 1.1.1.1, 1.1.1.71
   NAD + Ethanol <-> NADH + H+ + Acetaldehyde  (cytosol)

10. alpha-D-Glucose 1-phosphate 1,6-phosphomutase, EC 5.4.2.2, 5.4.2.5
   Glucose-1-phosphate <-> D-glucose-6-phosphate  (cytosol)

11. alpha-D-Glucose 6-phosphate ketol-isomerase, EC 5.1.3.15, 5.3.1.9
   D-glucose-6-phosphate <-> beta-D-Glucose 6-phosphate  (cytosol)

12. beta-D-Glucose 6-phosphate ketol-isomerase, EC 5.3.1.9
   beta-D-Glucose 6-phosphate <-> D-fructose-6-phosphate  (cytosol)

13. D-Glyceraldehyde-3-phosphate ketol-isomerase, EC 5.3.1.1
   Glyceraldehyde3-phosphate <-> Glycerone-phosphate  (cytosol)

14. D-Glyceraldehyde-3-phosphate:NAD+ oxidoreductase(phosphorylating), EC 1.2.1.12, 1.2.1.13, 1.2.1.59
   NAD + Phosphate + Glyceraldehyde3-phosphate <-> NADH + 1,3-Bisphospho-D-glycerate  (cytosol)

15. ATP:3-phospho-D-glycerate 1-phosphotransferase, EC 2.7.2.3
   ADP + 1,3-Bisphospho-D-glycerate -> ATP + H+ + 3-Phosphoglycerate  (cytosol)

16. 2-Phospho-D-glycerate 2,3-phosphomutase, EC 5.4.2.1, 5.4.2.4
   2-Phospho-D-glycerate <-> 3-Phosphoglycerate  (cytosol)

17. alpha-D-Glucose 1-epimerase, EC 5.1.3.3
   D-Glucose <-> beta-D-Glucose  (cytosol)

18. ATP:D-glucose 6-phosphotransferase, EC 2.7.1.1, 2.7.1.2
   ATP + beta-D-Glucose -> ADP + beta-D-Glucose 6-phosphate  (cytosol)

Subsystem: Glycolysis / Gluconeogenesis